Organism: Erwinia typographi. Proteins placed by automatic annotation (unreviewed entries).

Sub-pathway: UMP from uridine
Step 1 of 1: uridine/cytidine kinase (EC 2.7.1.48). Genes: udk (NG99_01385, A0A0A3ZDS8)
  cytidine + ATP = CMP + ADP + H(+) [RHEA:24674]
  uridine + ATP = UMP + ADP + H(+) [RHEA:16825]

Sub-pathway: uracil from uridine (phosphorylase route)
Step 1 of 1: uridine phosphorylase (EC 2.4.2.3); pyrimidine-nucleoside phosphorylase (EC 2.4.2.2). Genes: NG99_22945 (A0A0A3YQV5)
  uridine + phosphate = alpha-D-ribose 1-phosphate + uracil [RHEA:24388]

Sub-pathway: UMP from uracil
Step 1 of 1: uracil phosphoribosyltransferase (EC 2.4.2.9). Genes: upp (NG99_13775, A0A0A3Z400)
  UMP + diphosphate = 5-phospho-alpha-D-ribose 1-diphosphate + uracil [RHEA:13017]

Pathway: UMP biosynthesis via salvage pathway (pyrimidine metabolism) in Erwinia typographi.
